Biosynthesis of unsaturated fatty acids - Methylococcus capsulatus
KEGG pathway mca01040
Organism: Methylococcus capsulatus (Prokaryotes > Bacteria > other Gammaproteobacteria > Methylococcus)
Derived from the reference map by orthology, which does not show that the pathway is active here.
Class: Metabolism > Lipid metabolism

## Reactions
- Palmitoyl-CoA => Hexadecanoic acid. Palmitoyl-CoA + H2O <=> CoA + Hexadecanoic acid (R01274, EC 3.1.2.2, 3.1.2.-). Catalysed by acyl-CoA thioesterase I: MCA1401.
- Stearoyl-CoA => Oleoyl-CoA. Stearoyl-CoA + 2 Ferrocytochrome b5 + Oxygen + 2 H+ <=> Oleoyl-CoA + 2 Ferricytochrome b5 + 2 H2O (R02222, EC 1.14.19.1). Catalysed by stearoyl-CoA desaturase (Delta-9 desaturase): MCA0170.
- Palmitoyl-CoA => Palmitoleoyl-CoA. Palmitoyl-CoA + 2 Ferrocytochrome b5 + Oxygen + 2 H+ <=> Palmitoleoyl-CoA + 2 Ferricytochrome b5 + 2 H2O (R12173, EC 1.14.19.1). Catalysed by stearoyl-CoA desaturase (Delta-9 desaturase): MCA0170.
